# Chloroalkane and chloroalkene degradation - Roseovarius rhodophyticola
KEGG pathway rrl00625
Organism: Roseovarius rhodophyticola (Prokaryotes > Bacteria > Alphaproteobacteria > Roseovarius)
The steps and any description are KEGG's general ones. This genome's genes are matched to them by orthology.
Only part of this genome's gene assignments is listed here.
Class: Metabolism > Xenobiotics biodegradation and metabolism

Reactions:
  Chloroacetic acid => Glycolate. Chloroacetic acid + H2O <=> Glycolate + Hydrochloric acid (R05287, EC 3.8.1.2). Catalysed by 2-haloacid dehalogenase: RZS32_013800.
